A KEGG organism pathway
Organism: Pseudomonas sp. StFLB209 (Prokaryotes > Bacteria > other Gammaproteobacteria > Pseudomonas)
The steps and any description are KEGG's general ones. This genome's genes are matched to them by orthology.

Reaction sequence 1
(1) L-Leucine <=> 4-Methyl-2-oxopentanoate. L-Leucine + 2-Oxoglutarate <=> 4-Methyl-2-oxopentanoate + L-Glutamate (R01090, EC 2.6.1.42). Catalysed by branched-chain amino acid aminotransferase: PSCI_0641.
(2) 4-Methyl-2-oxopentanoate + Enzyme N6-(lipoyl)lysine => [Dihydrolipoyllysine-residue (2-methylpropanoyl)transferase] S-(3-methylbutanoyl)dihydrolipoyllysine. 4-Methyl-2-oxopentanoate + Thiamin diphosphate <=> 3-Methyl-1-hydroxybutyl-ThPP + CO2 (R07601, EC 1.2.4.4). Catalysed by 2-oxoisovalerate dehydrogenase E1 component subunit alpha: pdhA (PSCI_0758); 2-oxoisovalerate dehydrogenase E1 component subunit beta: PSCI_0757. Then: 3-Methyl-1-hydroxybutyl-ThPP + Enzyme N6-(lipoyl)lysine <=> [Dihydrolipoyllysine-residue (2-methylpropanoyl)transferase] S-(3-methylbutanoyl)dihydrolipoyllysine + Thiamin diphosphate (R07602, EC 1.2.4.4). Catalysed by 2-oxoisovalerate dehydrogenase E1 component subunit alpha: pdhA; 2-oxoisovalerate dehydrogenase E1 component subunit beta: PSCI_0757.
(3) [Dihydrolipoyllysine-residue (2-methylpropanoyl)transferase] S-(3-methylbutanoyl)dihydrolipoyllysine => 3-Methylbutanoyl-CoA + Enzyme N6-(dihydrolipoyl)lysine. 3-Methylbutanoyl-CoA + Enzyme N6-(dihydrolipoyl)lysine <=> CoA + [Dihydrolipoyllysine-residue (2-methylpropanoyl)transferase] S-(3-methylbutanoyl)dihydrolipoyllysine (R04097, EC 2.3.1.168). Catalysed by 2-oxoisovalerate dehydrogenase E2 component (dihydrolipoyl transacylase): PSCI_0756.
(4) Enzyme N6-(dihydrolipoyl)lysine => Enzyme N6-(lipoyl)lysine. Enzyme N6-(dihydrolipoyl)lysine + NAD+ <=> Enzyme N6-(lipoyl)lysine + NADH + H+ (R07618, EC 1.8.1.4). Catalysed by dihydrolipoyl dehydrogenase: PSCI_3839.
(5) From the product of step 3: 3-Methylbutanoyl-CoA => 3-Methylcrotonyl-CoA. 3-Methylbutanoyl-CoA + FAD <=> 3-Methylcrotonyl-CoA + FADH2 (R04095, EC 1.3.8.4, 1.3.8.7). Catalysed by acyl-CoA dehydrogenase: PSCI_4460; isovaleryl-CoA dehydrogenase: PSCI_1263.
(6) 3-Methylcrotonyl-CoA => 3-Methylglutaconyl-CoA. ATP + 3-Methylcrotonyl-CoA + HCO3- <=> ADP + Orthophosphate + 3-Methylglutaconyl-CoA (R04138, EC 6.4.1.4). Catalysed by 3-methylcrotonyl-CoA carboxylase alpha subunit: PSCI_1260; 3-methylcrotonyl-CoA carboxylase beta subunit: PSCI_1262.
(7) 3-Methylglutaconyl-CoA <=> (S)-3-Hydroxy-3-methylglutaryl-CoA. (S)-3-Hydroxy-3-methylglutaryl-CoA <=> 3-Methylglutaconyl-CoA + H2O (R02085, EC 4.2.1.18). Catalysed by methylglutaconyl-CoA hydratase: PSCI_1261.
(8) (S)-3-Hydroxy-3-methylglutaryl-CoA => Acetoacetate. (S)-3-Hydroxy-3-methylglutaryl-CoA <=> Acetyl-CoA + Acetoacetate (R01360, EC 4.1.3.4). Catalysed by hydroxymethylglutaryl-CoA lyase: PSCI_1259.

Further reactions
Propanoyl-CoA => (S)-Methylmalonyl-CoA. ATP + Propanoyl-CoA + HCO3- <=> ADP + Orthophosphate + (S)-Methylmalonyl-CoA (R01859, EC 6.4.1.3). Catalysed by acetyl-CoA/propionyl-CoA/long-chain acyl-CoA carboxylase, biotin carboxylase, biotin carboxyl carrier protein: PSCI_2274.
3-Methyl-2-oxobutanoic acid + Thiamin diphosphate => 2-Methyl-1-hydroxypropyl-ThPP. 3-Methyl-2-oxobutanoic acid + Thiamin diphosphate <=> 2-Methyl-1-hydroxypropyl-ThPP + CO2 (R07599, EC 1.2.4.4). Catalysed by 2-oxoisovalerate dehydrogenase E1 component subunit alpha: pdhA; 2-oxoisovalerate dehydrogenase E1 component subunit beta: PSCI_0757.
2-Methyl-1-hydroxypropyl-ThPP + Enzyme N6-(lipoyl)lysine <=> [Dihydrolipoyllysine-residue (2-methylpropanoyl)transferase] S-(2-methylpropanoyl)dihydrolipoyllysine + Thiamin diphosphate (R07600, EC 1.2.4.4). Catalysed by 2-oxoisovalerate dehydrogenase E1 component subunit alpha: pdhA; 2-oxoisovalerate dehydrogenase E1 component subunit beta: PSCI_0757.
(S)-3-Methyl-2-oxopentanoic acid + Thiamin diphosphate => 2-Methyl-1-hydroxybutyl-ThPP. (S)-3-Methyl-2-oxopentanoic acid + Thiamin diphosphate <=> 2-Methyl-1-hydroxybutyl-ThPP + CO2 (R07603, EC 1.2.4.4). Catalysed by 2-oxoisovalerate dehydrogenase E1 component subunit alpha: pdhA; 2-oxoisovalerate dehydrogenase E1 component subunit beta: PSCI_0757.
Enzyme N6-(lipoyl)lysine + 2-Methyl-1-hydroxybutyl-ThPP => [Dihydrolipoyllysine-residue (2-methylpropanoyl)transferase] S-(2-methylbutanoyl)dihydrolipoyllysine + Thiamin diphosphate. 2-Methyl-1-hydroxybutyl-ThPP + Enzyme N6-(lipoyl)lysine <=> [Dihydrolipoyllysine-residue (2-methylpropanoyl)transferase] S-(2-methylbutanoyl)dihydrolipoyllysine + Thiamin diphosphate (R07604, EC 1.2.4.4). Catalysed by 2-oxoisovalerate dehydrogenase E1 component subunit alpha: pdhA; 2-oxoisovalerate dehydrogenase E1 component subunit beta: PSCI_0757.
[Dihydrolipoyllysine-residue (2-methylpropanoyl)transferase] S-(2-methylbutanoyl)dihydrolipoyllysine => (S)-2-Methylbutanoyl-CoA + Enzyme N6-(dihydrolipoyl)lysine. (S)-2-Methylbutanoyl-CoA + Enzyme N6-(dihydrolipoyl)lysine <=> CoA + [Dihydrolipoyllysine-residue (2-methylpropanoyl)transferase] S-(2-methylbutanoyl)dihydrolipoyllysine (R03174, EC 2.3.1.168). Catalysed by 2-oxoisovalerate dehydrogenase E2 component (dihydrolipoyl transacylase): PSCI_0756.
(S)-2-Methylbutanoyl-CoA => 2-Methylbut-2-enoyl-CoA. (S)-2-Methylbutanoyl-CoA + Acceptor <=> 2-Methylbut-2-enoyl-CoA + Reduced acceptor (R03172, EC 1.3.8.7). Catalysed by acyl-CoA dehydrogenase: PSCI_4460.
2-Methylbut-2-enoyl-CoA => (2S,3S)-3-Hydroxy-2-methylbutanoyl-CoA. (2S,3S)-3-Hydroxy-2-methylbutanoyl-CoA <=> 2-Methylbut-2-enoyl-CoA + H2O (R04204, EC 4.2.1.17). Catalysed by enoyl-CoA hydratase: PSCI_3561, PSCI_4286; 3-hydroxyacyl-CoA dehydrogenase / enoyl-CoA hydratase / 3-hydroxybutyryl-CoA epimerase / enoyl-CoA isomerase: fadB (PSCI_5482).
(2S,3S)-3-Hydroxy-2-methylbutanoyl-CoA <=> 2-Methylacetoacetyl-CoA. (2S,3S)-3-Hydroxy-2-methylbutanoyl-CoA + NAD+ <=> 2-Methylacetoacetyl-CoA + NADH + H+ (R04203, EC 1.1.1.35). Catalysed by 3-hydroxyacyl-CoA dehydrogenase / enoyl-CoA hydratase / 3-hydroxybutyryl-CoA epimerase / enoyl-CoA isomerase: fadB.
2-Methylacetoacetyl-CoA => Propanoyl-CoA + Acetyl-CoA. Propanoyl-CoA + Acetyl-CoA <=> CoA + 2-Methylacetoacetyl-CoA (R00927, EC 2.3.1.16). Catalysed by acetyl-CoA acyltransferase: fadA (PSCI_5481).
Acetyl-CoA <=> Acetoacetyl-CoA. 2 Acetyl-CoA <=> CoA + Acetoacetyl-CoA (R00238, EC 2.3.1.16, 2.3.1.9). Catalysed by acetyl-CoA C-acetyltransferase: PSCI_1095, PSCI_1266, PSCI_1560, PSCI_4285; acetyl-CoA acyltransferase: fadA.
[Dihydrolipoyllysine-residue (2-methylpropanoyl)transferase] S-(2-methylpropanoyl)dihydrolipoyllysine => 2-Methylpropanoyl-CoA + Enzyme N6-(dihydrolipoyl)lysine. 2-Methylpropanoyl-CoA + Enzyme N6-(dihydrolipoyl)lysine <=> CoA + [Dihydrolipoyllysine-residue (2-methylpropanoyl)transferase] S-(2-methylpropanoyl)dihydrolipoyllysine (R02662, EC 2.3.1.168). Catalysed by 2-oxoisovalerate dehydrogenase E2 component (dihydrolipoyl transacylase): PSCI_0756.
2-Methylpropanoyl-CoA => 2-Methylprop-2-enoyl-CoA. 2-Methylpropanoyl-CoA + Acceptor <=> 2-Methylprop-2-enoyl-CoA + Reduced acceptor (R02661, EC 1.3.8.7). Catalysed by acyl-CoA dehydrogenase: PSCI_4460.
2-Methylprop-2-enoyl-CoA => (S)-3-Hydroxyisobutyryl-CoA. 2-Methylprop-2-enoyl-CoA + H2O <=> (S)-3-Hydroxyisobutyryl-CoA (R04224, EC 4.2.1.17). Catalysed by enoyl-CoA hydratase: PSCI_3561, PSCI_4286; 3-hydroxyacyl-CoA dehydrogenase / enoyl-CoA hydratase / 3-hydroxybutyryl-CoA epimerase / enoyl-CoA isomerase: fadB.
(S)-3-Hydroxyisobutyrate <=> (S)-Methylmalonate semialdehyde. (S)-3-Hydroxyisobutyrate + NAD+ <=> (S)-Methylmalonate semialdehyde + NADH + H+ (R05066, EC 1.1.1.31). Catalysed by 3-hydroxyisobutyrate dehydrogenase: PSCI_1069, PSCI_4610.
(S)-Methylmalonate semialdehyde => Methylmalonate. (S)-Methylmalonate semialdehyde + NAD+ + H2O <=> Methylmalonate + NADH + H+ (R03869, EC 1.2.1.3). Catalysed by aldehyde dehydrogenase (NAD+): PSCI_4611.
3-Methylcrotonyl-CoA <=> 3-Hydroxyisovaleryl-CoA. 3-Hydroxyisovaleryl-CoA <=> 3-Methylcrotonyl-CoA + H2O (R04137, EC 4.2.1.17). Catalysed by enoyl-CoA hydratase: PSCI_3561, PSCI_4286; 3-hydroxyacyl-CoA dehydrogenase / enoyl-CoA hydratase / 3-hydroxybutyryl-CoA epimerase / enoyl-CoA isomerase: fadB.
Acetoacetate <=> Acetoacetyl-CoA. Succinyl-CoA + Acetoacetate <=> Succinate + Acetoacetyl-CoA (R00410, EC 2.8.3.5). Catalysed by 3-oxoacid CoA-transferase subunit A: PSCI_5466; 3-oxoacid CoA-transferase subunit B: PSCI_5467.
L-Valine <=> 3-Methyl-2-oxobutanoic acid. L-Valine + 2-Oxoglutarate <=> 3-Methyl-2-oxobutanoic acid + L-Glutamate (R01214, EC 2.6.1.42). Catalysed by branched-chain amino acid aminotransferase: PSCI_0641.
2-Methyl-3-oxopropanoate => Propanoyl-CoA. 2-Methyl-3-oxopropanoate + CoA + NAD+ <=> Propanoyl-CoA + CO2 + NADH + H+ (R00922, EC 1.2.1.27). Catalysed by malonate-semialdehyde dehydrogenase (acetylating) / methylmalonate-semialdehyde dehydrogenase: PSCI_4507.
L-Isoleucine <=> (S)-3-Methyl-2-oxopentanoic acid. L-Isoleucine + 2-Oxoglutarate <=> (S)-3-Methyl-2-oxopentanoic acid + L-Glutamate (R02199, EC 2.6.1.42). Catalysed by branched-chain amino acid aminotransferase: PSCI_0641.
L-3-Aminoisobutanoate <=> (S)-Methylmalonate semialdehyde. L-Alanine + (S)-Methylmalonate semialdehyde <=> Pyruvate + L-3-Aminoisobutanoate (R04187, EC 2.6.1.18). Catalysed by beta-alanine--pyruvate transaminase: PSCI_2434.

The pathway described above: Valine, leucine and isoleucine degradation - Pseudomonas sp. StFLB209
KEGG pathway pses00280
Class: Metabolism > Amino acid metabolism

Modules complete in this genome
Leucine degradation, leucine => acetoacetate + acetyl-CoA (M00036)
